MapMan bin: Chromatin organisation > nucleosome remodeling > SWR1 chromatin remodeling complex > SWR1/NuA4-complexes shared module
Species: Micromonas commoda
Database: MapMan bin assignment (PLAZA 5.0)
Identifier: 12.4.4.7
Parent bin: Chromatin organisation > nucleosome remodeling > SWR1 chromatin remodeling complex
Child terms with annotated genes: Chromatin organisation > nucleosome remodeling > SWR1 chromatin remodeling complex > SWR1/NuA4-complexes shared module > component ARP4 (1); Chromatin organisation > nucleosome remodeling > SWR1 chromatin remodeling complex > SWR1/NuA4-complexes shared module > component YAF9 (1); Chromatin organisation > nucleosome remodeling > SWR1 chromatin remodeling complex > SWR1/NuA4-complexes shared module > recruitment factor component SWC4 (1)

Chromatin organisation > nucleosome remodeling > SWR1 chromatin remodeling complex > SWR1/NuA4-complexes shared module > component ARP4 (1):
MCO03G357

Chromatin organisation > nucleosome remodeling > SWR1 chromatin remodeling complex > SWR1/NuA4-complexes shared module > component YAF9 (1):
- MCO03G297

Chromatin organisation > nucleosome remodeling > SWR1 chromatin remodeling complex > SWR1/NuA4-complexes shared module > recruitment factor component SWC4 (1):
- MCO05G453
